One subsystem of Lactobacillus kisonensis DSM 19906 = JCM 15041 (Tjmoutinho/Lactobacillus), a genome-scale metabolic model of Lentilactobacillus kisonensis DSM 19906 = JCM 15041: 6 reactions and 10 genes.
The model file names no subsystems; reactions are grouped by the subsystem or pathway that their identifiers have in BiGG, VMH, KEGG or MetaCyc, so a group may be only a fragment of its pathway.

- H2O + H+ + 2-Phenylacetamide <-> NH3 + PACT in the cytosol. 2-phenylacetamide amidohydrolase (EC 3.5.1.4), encoded by 1423766_._3_._peg_._3074.
- NAD + CoA + Acetaldehyde <-> NADH + Acetyl-CoA + H+ in the cytosol. acetaldehyde:NAD+ oxidoreductase (CoA-acetylating) (EC 1.2.1.10), encoded by 1423766_._3_._peg_._3610 or 1423766_._3_._peg_._3611 or 1423766_._3_._peg_._3612.
- H2O + 2-Hydroxy-6-oxonona-2,4-diene-1,9-dioate -> Succinate + H+ + Oxopent-4-enoate in the cytosol. 2-Hydroxy-6-oxonona-2,4-diene-1,9-dioate succinylhydrolase (EC 3.7.1.-, 3.7.1.14), encoded by 1423766_._3_._peg_._2002.
- H2O + 2-Hydroxy-6-ketononatrienedioate -> H+ + Fumarate + Oxopent-4-enoate in the cytosol. 2-hydroxy-6-ketononotrienedioate hydrolase (EC 3.7.1.-, 3.7.1.14), encoded by 1423766_._3_._peg_._2002.
- NAD + 4 H+ + (3S)-3-Hydroxyadipyl-CoA <-> NADH + 3-Oxoadipyl-CoA in the cytosol. (S)-3-hydroxyacyl-CoA:NAD+ oxidoreductase (EC 1.1.1.157, 1.1.1.35), encoded by (1423766_._3_._peg_._1489 or 1423766_._3_._peg_._1490 or 1423766_._3_._peg_._3108) or (1423766_._3_._peg_._1489 or 1423766_._3_._peg_._1490 or 1423766_._3_._peg_._3108).
- 2-Oxoglutarate + L-Phenylalanine <-> L-Glutamate + Phenylpyruvate in the cytosol. L-Phenylalanine:2-oxoglutarate aminotransferase (EC 2.6.1.1, 2.6.1.5, 2.6.1.57), encoded by 1423766_._3_._peg_._1241 or 1423766_._3_._peg_._831.

Genes: 1423766_._3_._peg_._3074, 1423766_._3_._peg_._3610, 1423766_._3_._peg_._3611, 1423766_._3_._peg_._3612, 1423766_._3_._peg_._2002, 1423766_._3_._peg_._1489, 1423766_._3_._peg_._1490, 1423766_._3_._peg_._3108, 1423766_._3_._peg_._1241, 1423766_._3_._peg_._831

Subsystem: Phenylalanine metabolism